One subsystem of EMBL GEMs Meiothermus timidus DSM 17022, a genome-scale metabolic model of Meiothermus timidus DSM 17022: 7 reactions and 5 genes.
The model file names no subsystems; reactions are grouped by the subsystem or pathway that their identifiers have in BiGG, VMH, KEGG or MetaCyc, so a group may be only a fragment of its pathway.

reaction | equation | compartment | EC | gene rule | PMID
Alanine glyoxylate aminotransferase  irreversible | L-Alanine + Glyoxylate <-> Glycine + Pyruvate | cytosol | 2.6.1.44 | WP_018467389.1 | -
Glycine hydroxymethyltransferase, reversible | L-Serine + 5,6,7,8-Tetrahydrofolate <-> Glycine + H2O + 5,10-Methylenetetrahydrofolate | cytosol | 2.1.2.1 | WP_018466731.1 | -
Glycine C-acetyltransferase | Acetyl-CoA + Glycine <-> L-2-Amino-3-oxobutanoate + CoA | cytosol | 2.3.1.37 | - | -
D-serine dehydrogenase | NADP+ + D-Serine <-> 2-Aminomalonate semialdehyde + H+ + NADPH | cytosol | - | WP_018466710.1 | -
L-serine dehydrogenase | NADP+ + L-Serine <-> 2-Aminomalonate semialdehyde + H+ + NADPH | cytosol | 1.1.1.276 | WP_018466710.1 | -
Glycerate kinase | ATP + (R)-Glycerate -> D-Glycerate 2-phosphate + ADP + H+ | cytosol | 2.7.1.31 | WP_018467410.1 | -
L-serine deaminase | L-Serine -> Ammonium + Pyruvate | cytosol | 4.3.1.19 | WP_018465843.1 | -

Subsystem: Glycine and Serine Metabolism